Organism: Cupriavidus taiwanensis LMG 19424. Proteins placed by automatic annotation (unreviewed entries).

Sub-pathway: (R)-lactate from methylglyoxal
Step 1 of 2: lactoylglutathione lyase (EC 4.4.1.5). Genes: gloA (RALTA_A0473, B2AH92)
  (R)-S-lactoylglutathione = methylglyoxal + glutathione [RHEA:19069]

Pathway: methylglyoxal degradation (secondary metabolite metabolism) in Cupriavidus taiwanensis LMG 19424.
